Organism: Saccharopolyspora karakumensis. Proteins placed by automatic annotation (unreviewed entries).

Member: anhydro-N-acetylmuramic acid kinase (EC 2.7.1.170). Genes: anmK (E1202_27160, A0A4R5B903)
  1,6-anhydro-N-acetyl-beta-muramate + ATP + H2O = N-acetyl-D-muramate 6-phosphate + ADP + H(+) [RHEA:24952]

Pathway: 1,6-anhydro-N-acetylmuramate degradation (amino-sugar metabolism) in Saccharopolyspora karakumensis.
